TRNA-queuosine biosynthesis in Desulfovibrio legallii

Class: tRNA modification. Proteins placed by automatic annotation (unreviewed entries).

Member: preQ1 synthase (EC 1.7.1.13). Genes: queF (SAMN05192586_11830, A0A1G7PZJ5), queF (EB812_09905, A0A6H3F3A7)
  7-aminomethyl-7-carbaguanine + 2 NADP(+) = 7-cyano-7-carbaguanine + 2 NADPH + 3 H(+) [RHEA:13409]
Member: tRNA-guanosine(34) preQ1 transglycosylase (EC 2.4.2.29). Genes: tgt (SAMN05192586_10965, A0A1G7MMK2), tgt (EB812_10340, A0A6H3FCF6)
  7-aminomethyl-7-carbaguanine + guanosine(34) in tRNA = 7-aminomethyl-7-carbaguanosine(34) in tRNA + guanine [RHEA:24104]
Member: S-adenosylmethionine:tRNA ribosyltransferase-isomerase (EC 2.4.99.17). Genes: queA (SAMN05192586_1268, A0A1G7R0K2), queA (EB812_02165, A0A6H3FDT0)
  7-aminomethyl-7-carbaguanosine(34) in tRNA + S-adenosyl-L-methionine = epoxyqueuosine(34) in tRNA + adenine + L-methionine + 2 H(+) [RHEA:32155]
Member: epoxyqueuosine reductase (EC 1.17.99.6). Genes: queH (SAMN05192586_11731, A0A1G7PSY9), queH (EB812_02530, A0A6H3FCB3)
  epoxyqueuosine(34) in tRNA + AH2 = queuosine(34) in tRNA + A + H2O [RHEA:32159]
